Organism: Luteococcus japonicus LSP_Lj1. Proteins placed by automatic annotation (unreviewed entries).

Sub-pathway: pyridoxal 5'-phosphate from pyridoxine 5'-phosphate
Step 1 of 1: pyridoxal 5'-phosphate synthase (EC 1.4.3.5). Genes: pdxH (FM114_01695, A0A1R4IGG8)
  pyridoxine 5'-phosphate + O2 = pyridoxal 5'-phosphate + H2O2 [RHEA:15149]
  pyridoxamine 5'-phosphate + O2 + H2O = pyridoxal 5'-phosphate + H2O2 + NH4(+) [RHEA:15817]

Pathway: pyridoxal 5'-phosphate salvage (cofactor metabolism) in Luteococcus japonicus LSP_Lj1.
